Organism: Dokdonella immobilis. Proteins placed by automatic annotation (unreviewed entries).

Sub-pathway: L-homocysteine from S-adenosyl-L-homocysteine
Step 1 of 1: adenosylhomocysteinase (EC 3.13.2.1). Genes: ahcY (SAMN05216289_11911, A0A1I4YQ52)
  S-adenosyl-L-homocysteine + H2O = L-homocysteine + adenosine [RHEA:21708]

Pathway: L-homocysteine biosynthesis (amino-acid biosynthesis) in Dokdonella immobilis.
